Target: Abtb1
Organism: Mus musculus (translated from human by orthology)
Identifier: A0A0N4SVK7

Regulation collected from pathway and interaction resources:
1. Binding partners, no direction known: Eef1a2 [HINT, HuRI, IntAct; PMID 33961781, 25416956, 31515488, 32296183]; Smad2 [HPRD, SPIKE; PMID 15231748]; Smad9 [HPRD, SPIKE; PMID 15231748, 16189514]